EMBL GEMs Atopobium fossor DSM 15642: Butanoate metabolism
Organism: Atopobium fossor DSM 15642
3 reactions and 1 gene.
The model file names no subsystems; reactions are grouped by the subsystem or pathway that their identifiers have in BiGG, VMH, KEGG or MetaCyc, so a group may be only a fragment of its pathway.

1. Butyrate kinase, EC 2.7.2.7
   ATP + Butyrate (n-C4:0) → ADP + Butanoyl phosphate  (cytosol)
   Genes: WP_035425368.1

2. Phosphate butyryltransferase, EC 2.3.1.19
   Butanoyl-CoA + Phosphate ⇌ CoA + Butanoyl phosphate  (cytosol)

3. HCO3 equilibration reaction, EC 4.2.1.1
   CO2 + H2O ⇌ H+ + Bicarbonate  (cytosol)
   Genes: none (spontaneous)